Phosphatidylinositol signaling pathway in Culex quinquefasciatus

Class: Signal transduction. Proteins placed by automatic annotation (unreviewed entries).

Other members. Genes: 6053049 (B0XHT5)
